L-phenylalanine degradation in Maritalea myrionectae

Class: Amino-acid degradation. Proteins placed by automatic annotation (unreviewed entries).

Sub-pathway: acetoacetate and fumarate from L-phenylalanine
Step 4 of 6: homogentisate 1,2-dioxygenase (EC 1.13.11.5). Genes: hmgA (MXMO3_00664, A0A2R4MAX8)
  homogentisate + O2 = 4-maleylacetoacetate + H(+) [RHEA:15449]
